Organism: Homo sapiens

Predicted complexes listed under this subunit:
1. [this subunit], MRPS22 [hu.MAP3]

Subunit: FAU